Organism: Streptomyces davaonensis JCM 4913. Proteins placed by automatic annotation (unreviewed entries).

Member: diacylglycerol O-acyltransferase (EC 2.3.1.20). Genes: BN159_1471 (K4QYF4)
  an acyl-CoA + a 1,2-diacyl-sn-glycerol = a triacyl-sn-glycerol + CoA [RHEA:10868]

Pathway: triacylglycerol biosynthesis (glycerolipid metabolism) in Streptomyces davaonensis JCM 4913.
